Organism: Homo sapiens

Components:
- MPPE1 (Metallophosphoesterase 1, UniProt Q53F39)
- TAS1R2 (Taste receptor type 1 member 2, UniProt Q8TE23)
- ADAM2 (Disintegrin and metalloproteinase domain-containing protein 2, UniProt Q99965)
- LRRC3 (Leucine-rich repeat-containing protein 3, UniProt Q9BY71)
- TLR9 (Toll-like receptor 9, UniProt Q9NR96)

hu.MAP: huMAP3_12265.1
Evidence: machine learning method evidence used in automatic assertion (ECO:0008004)

Complex: Predicted complex ADAM2-LRRC3-MPPE1-TAS1R2 and others
Complex Portal accession: CPX-25406